Organism: Cyanidioschyzon merolae strain 10D. Proteins placed by automatic annotation (unreviewed entries).

Other members. Genes: CYME_CMG196C (M1UQ99), CYME_CMK150C (M1V5E4), CYME_CMK187C (M1V8E0)

Pathway: polypeptide chain elongation (protein biosynthesis) in Cyanidioschyzon merolae strain 10D.
